Pantothenate/CoA biosynthesis in Candidatus Methanoplasma termitum MpT1

Genome GCF_000800805.1 (Thermoplasmatota); 6 of 13 orthologous groups present.

- PanD, Aspartate 1-decarboxylase (COG0853; EC 4.1.1.11): Mpt1_RS03850 (WP_048112344.1, 113 aa)
- aPPS, Archaeal pantothenate synthetase (pantoate--beta-alanine ligase, ADP-forming) (COG1701; EC 6.3.2.44): Mpt1_RS05905 (WP_082007271.1, 252 aa)
- PoK, Archaeal pantoate kinase (COG1829; EC 2.7.1.169): Mpt1_RS06610 (WP_048113328.1, 294 aa)
- CoaBC, Phosphopantothenoylcysteine synthetase (COG0452; EC 4.1.1.36;EC 6.3.2.5): Mpt1_RS06615 (WP_048113330.1, 396 aa)
- CAB4, Phosphopantetheine adenylyltransferase (COG1019; EC 2.7.7.3): Mpt1_RS07420 (WP_148305804.1, 318 aa)
- CoaE, Dephospho-CoA kinase (COG0237; EC 2.7.1.24): Mpt1_RS03775 (WP_048112317.1, 174 aa)
Not found in this genome: PanB (COG0413), PanE (COG1893), GadA (COG0076), PanC (COG0414), CoaA (COG1072), PanK (COG5146), CoaD (COG0669)
